# Valine, leucine and isoleucine biosynthesis - Desulfitobacterium dichloroeliminans
KEGG pathway ddl00290
Organism: Desulfitobacterium dichloroeliminans (Prokaryotes > Bacteria > Clostridia > Desulfitobacterium)
The steps and any description are KEGG's general ones. This genome's genes are matched to them by orthology.
Class: Metabolism > Amino acid metabolism

## Valine/isoleucine biosynthesis, pyruvate => valine / 2-oxobutanoate => isoleucine (module M00019, complete in this genome)
Step 1: Pyruvate => (S)-2-Acetolactate. (S)-2-Acetolactate + CO2 <=> 2 Pyruvate (R00226, EC 2.2.1.6). Catalysed by acetolactate synthase I/II/III large subunit: Desdi_0939, Desdi_1614, Desdi_2518; acetolactate synthase I/III small subunit: Desdi_1615, Desdi_2517.
Step 2: (S)-2-Acetolactate <=> 3-Hydroxy-3-methyl-2-oxobutanoic acid (R05071, EC 1.1.1.86). Catalysed by ketol-acid reductoisomerase: Desdi_1616.
Step 3: 3-Hydroxy-3-methyl-2-oxobutanoic acid <=> (R)-2,3-Dihydroxy-3-methylbutanoate. (R)-2,3-Dihydroxy-3-methylbutanoate + NADP+ <=> 3-Hydroxy-3-methyl-2-oxobutanoic acid + NADPH + H+ (R04440, EC 1.1.1.86). Catalysed by ketol-acid reductoisomerase: Desdi_1616.
  Alternative to steps 2-3: (S)-2-Acetolactate => (R)-2,3-Dihydroxy-3-methylbutanoate. (R)-2,3-Dihydroxy-3-methylbutanoate + NADP+ <=> (S)-2-Acetolactate + NADPH + H+ (R04439, EC 1.1.1.86). Catalysed by ketol-acid reductoisomerase: Desdi_1616.
Step 4: (R)-2,3-Dihydroxy-3-methylbutanoate => 3-Methyl-2-oxobutanoic acid. (R)-2,3-Dihydroxy-3-methylbutanoate <=> 3-Methyl-2-oxobutanoic acid + H2O (R04441, EC 4.2.1.9). Catalysed by dihydroxy-acid dehydratase: Desdi_0793, Desdi_1613.
Step 5: 3-Methyl-2-oxobutanoic acid => L-Valine. L-Valine + 2-Oxoglutarate <=> 3-Methyl-2-oxobutanoic acid + L-Glutamate (R01214, EC 2.6.1.42). Catalysed by branched-chain amino acid aminotransferase: Desdi_1612.
Step 6: New starting compound: 2-Oxobutanoate => (S)-2-Aceto-2-hydroxybutanoate. Pyruvate + 2-Oxobutanoate <=> (S)-2-Aceto-2-hydroxybutanoate + CO2 (R08648, EC 2.2.1.6). Catalysed by acetolactate synthase I/II/III large subunit: Desdi_0939, Desdi_1614, Desdi_2518; acetolactate synthase I/III small subunit: Desdi_1615, Desdi_2517.
Step 7: (S)-2-Aceto-2-hydroxybutanoate <=> (R)-3-Hydroxy-3-methyl-2-oxopentanoate (R05069, EC 1.1.1.86). Catalysed by ketol-acid reductoisomerase: Desdi_1616.
Step 8: (R)-3-Hydroxy-3-methyl-2-oxopentanoate <=> (R)-2,3-Dihydroxy-3-methylpentanoate. (R)-2,3-Dihydroxy-3-methylpentanoate + NADP+ <=> (R)-3-Hydroxy-3-methyl-2-oxopentanoate + NADPH + H+ (R05068, EC 1.1.1.86). Catalysed by ketol-acid reductoisomerase: Desdi_1616.
Step 9: (R)-2,3-Dihydroxy-3-methylpentanoate => (S)-3-Methyl-2-oxopentanoic acid. (R)-2,3-Dihydroxy-3-methylpentanoate <=> (S)-3-Methyl-2-oxopentanoic acid + H2O (R05070, EC 4.2.1.9). Catalysed by dihydroxy-acid dehydratase: Desdi_0793, Desdi_1613.
Step 10: (S)-3-Methyl-2-oxopentanoic acid => L-Isoleucine. L-Isoleucine + 2-Oxoglutarate <=> (S)-3-Methyl-2-oxopentanoic acid + L-Glutamate (R02199, EC 2.6.1.42). Catalysed by branched-chain amino acid aminotransferase: Desdi_1612.

## Leucine biosynthesis, 2-oxoisovalerate => 2-oxoisocaproate (module M00432, complete in this genome)
Step 1: 3-Methyl-2-oxobutanoic acid + Acetyl-CoA => alpha-Isopropylmalate. alpha-Isopropylmalate + CoA <=> Acetyl-CoA + 3-Methyl-2-oxobutanoic acid + H2O (R01213, EC 2.3.3.13). Catalysed by 2-isopropylmalate synthase: Desdi_0828.
Step 2: alpha-Isopropylmalate <=> (2R,3S)-3-Isopropylmalate. alpha-Isopropylmalate <=> 2-Isopropylmaleate + H2O (R03968, EC 4.2.1.33). Catalysed by 3-isopropylmalate/(R)-2-methylmalate dehydratase large subunit: Desdi_1617, Desdi_1807; 3-isopropylmalate/(R)-2-methylmalate dehydratase small subunit: Desdi_1618. Then: (2R,3S)-3-Isopropylmalate <=> 2-Isopropylmaleate + H2O (R04001, EC 4.2.1.33). Catalysed by 3-isopropylmalate/(R)-2-methylmalate dehydratase large subunit: Desdi_1617, Desdi_1807; 3-isopropylmalate/(R)-2-methylmalate dehydratase small subunit: Desdi_1618.
Step 3: (2R,3S)-3-Isopropylmalate => 4-Methyl-2-oxopentanoate. (2R,3S)-3-Isopropylmalate + NAD+ <=> (2S)-2-Isopropyl-3-oxosuccinate + NADH + H+ (R04426, EC 1.1.1.85). Catalysed by 3-isopropylmalate dehydrogenase: Desdi_1619. Then: 4-Methyl-2-oxopentanoate + CO2 <=> (2S)-2-Isopropyl-3-oxosuccinate (R01652). Non-enzymatic.

## Isoleucine biosynthesis, pyruvate => 2-oxobutanoate (module M00535, partly present)
Step 1: Pyruvate => (R)-2-Methylmalate. Reaction R07399. No gene is listed for this step.
Step 2: (R)-2-Methylmalate => 2-Methylmaleate. (R)-2-Methylmalate <=> 2-Methylmaleate + H2O (R03896, EC 4.2.1.35). Catalysed by 3-isopropylmalate/(R)-2-methylmalate dehydratase large subunit: Desdi_1617, Desdi_1807; 3-isopropylmalate/(R)-2-methylmalate dehydratase small subunit: Desdi_1618.
Step 3: 2-Methylmaleate => D-erythro-3-Methylmalate. 2-Methylmaleate + H2O <=> D-erythro-3-Methylmalate (R03898, EC 4.2.1.35). Catalysed by 3-isopropylmalate/(R)-2-methylmalate dehydratase large subunit: Desdi_1617, Desdi_1807; 3-isopropylmalate/(R)-2-methylmalate dehydratase small subunit: Desdi_1618.
Step 4: D-erythro-3-Methylmalate => 2-Oxobutanoate. 2-Oxobutanoate + CO2 + NADH + H+ <=> D-erythro-3-Methylmalate + NAD+ (R00994, EC 1.1.1.85). Catalysed by 3-isopropylmalate dehydrogenase: Desdi_1619.

## Further reactions
  L-Threonine => 2-Oxobutanoate. L-Threonine <=> 2-Oxobutanoate + Ammonia (R00996, EC 4.3.1.19). Catalysed by threonine dehydratase: Desdi_0822, Desdi_0856.
  L-Leucine <=> 4-Methyl-2-oxopentanoate. L-Leucine + 2-Oxoglutarate <=> 4-Methyl-2-oxopentanoate + L-Glutamate (R01090, EC 2.6.1.42). Catalysed by branched-chain amino acid aminotransferase: Desdi_1612.

## Modules complete in this genome
  Valine/isoleucine biosynthesis, pyruvate => valine / 2-oxobutanoate => isoleucine (M00019)
  Isoleucine biosynthesis, threonine => 2-oxobutanoate => isoleucine (M00570)
  Leucine biosynthesis, 2-oxoisovalerate => 2-oxoisocaproate (M00432)
